syringetin biosynthesis

Organism: Eutrema salsugineum
Source: EsalsugineumCyc enzyme list, placed on PMN pathways by enzyme name (computationally predicted pathway/genome database)

Steps:
1. (+)-dihydrokaempferol + NADPH + dioxygen => (+)-taxifolin + NADP+ + H2O (EC 1.14.13.21; RXN-525)
   enzyme: flavonoid 3'-monooxygenase, encoded by THHALV10013289M.G, THHALV10005883M.G, THHALV10027474M.G, THHALV10001398M.G
2. (+)-taxifolin + dioxygen + NADPH + H+ => (+)-dihydromyricetin + NADP+ + H2O (EC 1.14.13; RXN-13718)
   no enzyme is linked to this step in the database
3. (+)-dihydromyricetin + 2-oxoglutarate + dioxygen => myricetin + succinate + CO2 + H2O (EC 1.14.20.6; RXN-8450)
   no enzyme is linked to this step in the database
4. S-adenosyl-L-methionine + myricetin => H+ + laricitrin + S-adenosyl-L-homocysteine (EC 2.1.1.267; RXN-8451)
   no enzyme is linked to this step in the database
5. S-adenosyl-L-methionine + laricitrin => syringetin + S-adenosyl-L-homocysteine + H+ (EC 2.1.1.267; RXN-8452)
   no enzyme is linked to this step in the database

Genes (4): THHALV10013289M.G, THHALV10005883M.G, THHALV10027474M.G, THHALV10001398M.G

Identifier: PWY-5391
Pathway class: Flavonol Biosynthesis
Linked pathways: (+)-dihydrokaempferol -> flavonol biosynthesis
Evidence in the reference record: computational

Summary (from the reference record of this pathway):
General background: The 3',5'-methylated flavonol syringetin and its precursor myricetin has been found throughout the plant kingdom (e.g. [PMID 1367884] [PMID 10856635] [PMID 14690384] [PMID 15806302] but as for many other flavonoids the glycosylated derivatives occur more frequently than their aglycons. The occurrence of laricitrin, the 3'-monomethylated derivative of myricetin and direct precursor for syringetin has been verified during metabolic profiling in plants [PMID 17002441]. That demonstrates the existence of that compound (and its glucosides) on its own, indicating that laricitrin is not merely a transient intermediate of the pathway as assumed earlier. The pharmaceutical importance for human health has been demonstrated for many flavonols (for example pinobanksin biosynthesis, kaempferol glycoside biosynthesis (Arabidopsis), rutin biosynthesis). Similar reports exist with regard to myricetin and its methylated derivatives. The therapeutic potential of these compounds are considerable, as antioxidants as well as their use as anti-inflammatory, antiartherosclerotic and antithrombotic agents that have been revealed in related animal research (reviewed by [PMID 9251891]). Moreover, myricetin was found to reduce the danger of skin cancer, indicating its usefulness as an anticarcinogen [PMID 3128399]. About the pathway: The enzymatic step(s) representing the entry towards the biosynthetic route of syringetin are catalyzed by enzymes that form the intermediate dihydromyricetin. That is the first flavonol bearing three hydroxyl groups on the flavonoid B-ring. Dihydromyricetin is the branch point flavonol that is central to both the formation of syringetin and the biosynthesis of corresponding anthocyanins such as delphinidin (see anthocyanin biosynthesis (delphinidin 3-O-glucoside)) and derivatives thereof (e.g. petunidin, hirsutin, ternatin). The enzymes catalyzing the formation of dihydromyrecetin are cytochrome P450 dependent monooxygenases that either introduce two hydroxyl groups to dihydrokaempferol (flavonoid 3',5'-hydroxylases)(e.g. [PMID 10476065]) or form that compound using the successive interconnection of flavonoid 3'-hydroxylase (e.g. [PMID 10504566]) and flavonoid 3',5'-hydroxylase (e.g. [PMID 10567704]) via dihydroquercetin. The 2-oxoglutarate dependent flavonol synthase catalyzing the formation of flavonols from dihydroflavonols (EC 1.14.11.23) have been found in several plants [PMID 16556978] [PMID 12620339] [PMID 12782296] however the specific conversion of dihyromyricetin to myricetin remains to be corroborated. The final step in the pathway, the 3'- and 5'-O-methylation forming laricitrin and syringetin, respectively is carried out by a unique O-methyltransferase (CrOMT2) that catalyzes two consecutive methylation steps on the same substrate. It was demonstrated that dihydromyricetin was also a suitable substrate for this enzyme. The methylation pattern corresponds to the glycosides and anthocyanins found in Catharanthus roseus which supports the involvement of CrOMT2 in their biosynthesis [PMID 12482447].
